Organism: Aegilops tauschii
Source: MapMan bin assignment (PLAZA 5.0)

Metal cation transporter (3):
AET2Gv20740000, AET5Gv20497800, AET7Gv21018200

Metal cation transporter (2):
AET3Gv21134600, AET7Gv20055700

Iron cation transporter (8):
AET2Gv20861700 AET2Gv20959100 AET2Gv20959300 AET2Gv20959400 AET2Gv21266700 AET4Gv20238300 AET6Gv20623600 AET7Gv20451400

MapMan bin: Solute transport > carrier-mediated transport > VIT family
Identifier: 24.2.12
Parent bin: Solute transport > carrier-mediated transport
Child terms with annotated genes: Solute transport > carrier-mediated transport > VIT family > metal cation transporter (VIT) (3); Solute transport > carrier-mediated transport > VIT family > metal cation transporter (MEB) (2); Solute transport > carrier-mediated transport > VIT family > iron cation transporter (VTL) (8)
